Organism: Ancylomarina euxina. Proteins placed by automatic annotation (unreviewed entries).

Sub-pathway: glutathione from L-cysteine and L-glutamate
Step 1 of 2: glutamate--cysteine ligase (EC 6.3.2.2). Genes: DWB61_06560 (A0A425Y4X1)
  L-cysteine + L-glutamate + ATP = gamma-L-glutamyl-L-cysteine + ADP + phosphate + H(+) [RHEA:13285]

Pathway: glutathione biosynthesis (sulfur metabolism) in Ancylomarina euxina.
